A KEGG organism pathway
Organism: Sphingobacterium faecium (Prokaryotes > Bacteria > Bacteroidota > Sphingobacterium)
Genes are placed on KEGG's reference pathway by orthology. The organism may not use every step.

Reaction sequence 1 (genes listed for only part of it):
1. Acetyl-CoA => Pyruvate. Reaction R01196 or R10866. No gene is listed for this step.
2. Pyruvate => Phosphoenolpyruvate. Reaction R00199 or R00206. No gene is listed for this step.
3. Phosphoenolpyruvate => Oxaloacetate. Orthophosphate + Oxaloacetate <=> H2O + Phosphoenolpyruvate + CO2 (R00345, EC 4.1.1.31). Catalysed by phosphoenolpyruvate carboxylase: MUK51_13305.
4. Oxaloacetate => (S)-Malate. (S)-Malate + NAD+ <=> Oxaloacetate + NADH + H+ (R00342, EC 1.1.1.37). Catalysed by malate dehydrogenase: MUK51_02340.
5. (S)-Malate <=> Fumarate. (S)-Malate <=> Fumarate + H2O (R01082, EC 4.2.1.2). Catalysed by fumarate hydratase, class II: fumC (MUK51_20960).
6. Fumarate <=> Succinate. Quinone + Succinate <=> Hydroquinone + Fumarate (R02164, EC 1.3.5.1). Catalysed by succinate dehydrogenase flavoprotein subunit: MUK51_09890, MUK51_16355; succinate dehydrogenase iron-sulfur subunit: MUK51_09895, MUK51_16360; succinate dehydrogenase cytochrome b subunit: MUK51_09885, MUK51_16350.
7. Succinate => Succinyl-CoA. ATP + Succinate + CoA <=> ADP + Orthophosphate + Succinyl-CoA (R00405, EC 6.2.1.5). Catalysed by succinyl-CoA synthetase alpha subunit: sucD (MUK51_14585); succinyl-CoA synthetase beta subunit: sucC (MUK51_15260).
8. Succinyl-CoA => 2-Oxoglutarate. Reaction R01197. No gene is listed for this step.
9. 2-Oxoglutarate => Isocitrate. Isocitrate + NADP+ <=> 2-Oxoglutarate + CO2 + NADPH + H+ (R00267, EC 1.1.1.42). Catalysed by isocitrate dehydrogenase: MUK51_05550, icd (MUK51_09970).
10. Isocitrate => cis-Aconitate. Isocitrate <=> cis-Aconitate + H2O (R01900, EC 4.2.1.3). Catalysed by aconitate hydratase 2 / 2-methylisocitrate dehydratase: MUK51_04535; aconitate hydratase A / 2-methylisocitrate dehydratase: MUK51_04540, acnA (MUK51_05635).
11. cis-Aconitate => Citrate. Citrate <=> cis-Aconitate + H2O (R01325, EC 4.2.1.3). Catalysed by aconitate hydratase 2 / 2-methylisocitrate dehydratase: MUK51_04535; aconitate hydratase A / 2-methylisocitrate dehydratase: MUK51_04540, acnA.
12. Citrate => (3S)-Citryl-CoA. Reaction R01322. No gene is listed for this step.
13. (3S)-Citryl-CoA => Oxaloacetate + Acetyl-CoA. Reaction R00354. No gene is listed for this step.

Further reactions:
  Acetyl-CoA => Malonyl-CoA. ATP + Acetyl-CoA + HCO3- <=> ADP + Orthophosphate + Malonyl-CoA (R00742, EC 6.4.1.2). Catalysed by acetyl-CoA carboxylase, biotin carboxylase subunit: accC (MUK51_14930); acetyl-CoA carboxylase carboxyl transferase subunit alpha: MUK51_08355; acetyl-CoA carboxylase carboxyl transferase subunit beta: accD (MUK51_15420); acetyl-CoA carboxylase biotin carboxyl carrier protein: accB (MUK51_14925).
  Acetoacetyl-CoA => Acetyl-CoA. 2 Acetyl-CoA <=> CoA + Acetoacetyl-CoA (R00238, EC 2.3.1.9). Catalysed by acetyl-CoA C-acetyltransferase: MUK51_12395.
  10-Formyltetrahydrofolate => 5,10-Methenyltetrahydrofolate. 5,10-Methenyltetrahydrofolate + H2O <=> 10-Formyltetrahydrofolate + H+ (R01655, EC 3.5.4.9). Catalysed by methylenetetrahydrofolate dehydrogenase (NADP+) / methenyltetrahydrofolate cyclohydrolase: MUK51_11660.
  5,10-Methenyltetrahydrofolate => 5,10-Methylenetetrahydrofolate. 5,10-Methylenetetrahydrofolate + NADP+ <=> 5,10-Methenyltetrahydrofolate + NADPH (R01220, EC 1.5.1.5). Catalysed by methylenetetrahydrofolate dehydrogenase (NADP+) / methenyltetrahydrofolate cyclohydrolase: MUK51_11660.
  5,10-Methylenetetrahydrofolate => 5-Methyltetrahydrofolate. 5-Methyltetrahydrofolate + NAD+ <=> 5,10-Methylenetetrahydrofolate + NADH + H+ (R07168, EC 1.5.1.54). Catalysed by methylenetetrahydrofolate reductase (NADH): MUK51_20780.
  Acetate => Acetyl-CoA. ATP + Acetate + CoA <=> AMP + Diphosphate + Acetyl-CoA (R00235, EC 6.2.1.1). Catalysed by acetyl-CoA synthetase: acs (MUK51_00365).

This pathway is Carbon fixation pathways in prokaryotes - Sphingobacterium faecium.
KEGG pathway sfae00720
Class: Metabolism > Energy metabolism

Carbon fixation is an important pathway for autotrophs living in various environments. Plants and cyanobacteria fix CO2 as organic compounds using solar energy mainly by the reductive pentose phosphate cycle (also called Calvin cycle, Calvin-Benson cycle, or Calvin-Benson-Bassham cycle). There are, at least, five additional carbon fixation pathways known to exist in autotrophic bacteria and archaea, which differ in reducing compounds, energy source, and oxygen sensitivity of enzymes. (i) The reductive citric acid cycle (Arnon-Buchanan cycle) is found in microaerophiles and anaerobes, such as green sulfur bacteria. In one complete turn of this cycle, four molecules of CO2 are fixed by the enzymes that are sensitive to oxygen, resulting in the production of one molecule of oxaloacetate, which is itself an intermediate of the cycle. (ii) The reductive acetyl-CoA pathway (Wood-Ljungdahl pathway) is found in strictly anaerobic bacteria and archaea (Proteobacteria, Planctomycetes, Spirochaetes, and Euryarchaeota), some of which are methane-forming. A bifunctional enzyme, carbon monoxide dehydrogenase/acetyl-CoA synthase, catalyzes the reactions from CO2 to CO and from CO2 to a methyl group, and then to generate acetyl-CoA. (iii) The 3-hydroxypropionate bicycle is found in some green non-sulphur bacteria of the family Chloroflexaceae. In one complete turn of this bicycle, three molecules of bicarbonate are converted into one molecule of pyruvate. In addition, this bicycle provides the secondary benefit of useful intermediates for biosynthesis: acetyl-CoA, glyoxylate, and succinyl-CoA. (iv) The hydroxypropionate-hydroxybutyrate cycle is found in aerobic Crenarchaeota, Acidianus, Metallosphaera, and Sulfolobales. Some of the intermediates and the carboxylation reactions are the same as in the 3-hydroxypropionate bicycle. One complete turn of this cycle generates two molecules of acetyl-CoA, one of which is reutilized in the the cycle and the other is removed for cell material biosynthesis. (v) The dicarboxylate-hydroxybutyrate cycle was named after its intermediates: succinate (a kind of dicarboxylate) and hydroxybutyrate. This cycle has been found only in Ignicoccus hospitals, a strictly anaerobic hyperthermophilic archaea. Recent genome study suggests that this cycle may exist in Desulfurococcales (to which Ignicoccus belongs) and Thermoproteales (a taxon close to the origin of archaea). The first half of the cycle, from acetyl-CoA to succinate-CoA, corresponds to the reductive citric acid cycle and the latter half of the cycle, from succinate-CoA to two molecules of acetyl-CoA, corresponds to the hydroxypropionate-hydroxybutyrate cycle.
